A KEGG organism pathway
Organism: Peribacillus sp. R9-11 (Prokaryotes > Bacteria > Bacilli > Peribacillus)
Genes are placed on KEGG's reference pathway by orthology. The organism may not use every step.

## Reaction sequence 1
1. 5-Phospho-alpha-D-ribose 1-diphosphate + L-Glutamine => 5-Phosphoribosylamine. 5-Phosphoribosylamine + Diphosphate + L-Glutamate <=> L-Glutamine + 5-Phospho-alpha-D-ribose 1-diphosphate + H2O (R01072, EC 2.4.2.14). Catalysed by amidophosphoribosyltransferase: purF (RE409_02025).
2. 5-Phosphoribosylamine => 5'-Phosphoribosylglycinamide. ATP + 5-Phosphoribosylamine + Glycine <=> ADP + Orthophosphate + 5'-Phosphoribosylglycinamide (R04144, EC 6.3.4.13). Catalysed by phosphoribosylamine---glycine ligase: purD (RE409_02045).
3. 5'-Phosphoribosylglycinamide => 5'-Phosphoribosyl-N-formylglycinamide. 10-Formyltetrahydrofolate + 5'-Phosphoribosylglycinamide <=> Tetrahydrofolate + 5'-Phosphoribosyl-N-formylglycinamide (R04325, EC 2.1.2.2). Catalysed by phosphoribosylglycinamide formyltransferase 1: purN (RE409_02035). Alternatively: Formate + ATP + 5'-Phosphoribosylglycinamide <=> ADP + Orthophosphate + 5'-Phosphoribosyl-N-formylglycinamide (R06974, EC 6.3.1.21). Catalysed by phosphoribosylglycinamide formyltransferase 2: purT (RE409_24870).
4. 5'-Phosphoribosyl-N-formylglycinamide => 2-(Formamido)-N1-(5'-phosphoribosyl)acetamidine. ATP + 5'-Phosphoribosyl-N-formylglycinamide + L-Glutamine + H2O <=> ADP + Orthophosphate + 2-(Formamido)-N1-(5'-phosphoribosyl)acetamidine + L-Glutamate (R04463, EC 6.3.5.3). Catalysed by phosphoribosylformylglycinamidine synthase subunit PurS: purS (RE409_02010); phosphoribosylformylglycinamidine synthase subunit PurQ / glutaminase: purQ (RE409_02015); phosphoribosylformylglycinamidine synthase subunit PurL: purL (RE409_02020).
5. 2-(Formamido)-N1-(5'-phosphoribosyl)acetamidine => Aminoimidazole ribotide. ATP + 2-(Formamido)-N1-(5'-phosphoribosyl)acetamidine <=> ADP + Orthophosphate + Aminoimidazole ribotide (R04208, EC 6.3.3.1). Catalysed by phosphoribosylformylglycinamidine cyclo-ligase: purM (RE409_02030).
6. Aminoimidazole ribotide => 5-Carboxyamino-1-(5-phospho-D-ribosyl)imidazole. ATP + Aminoimidazole ribotide + HCO3- <=> ADP + Orthophosphate + 5-Carboxyamino-1-(5-phospho-D-ribosyl)imidazole (R07404, EC 6.3.4.18). Catalysed by 5-(carboxyamino)imidazole ribonucleotide synthase: purK (RE409_01995).
7. 5-Carboxyamino-1-(5-phospho-D-ribosyl)imidazole <=> 1-(5-Phospho-D-ribosyl)-5-amino-4-imidazolecarboxylate (R07405, EC 5.4.99.18). Catalysed by 5-(carboxyamino)imidazole ribonucleotide mutase: purE (RE409_01990).
8. 1-(5-Phospho-D-ribosyl)-5-amino-4-imidazolecarboxylate <=> 1-(5'-Phosphoribosyl)-5-amino-4-(N-succinocarboxamide)-imidazole. ATP + 1-(5-Phospho-D-ribosyl)-5-amino-4-imidazolecarboxylate + L-Aspartate <=> ADP + Orthophosphate + 1-(5'-Phosphoribosyl)-5-amino-4-(N-succinocarboxamide)-imidazole (R04591, EC 6.3.2.6). Catalysed by phosphoribosylaminoimidazole-succinocarboxamide synthase: RE409_02005.
9. 1-(5'-Phosphoribosyl)-5-amino-4-(N-succinocarboxamide)-imidazole <=> 1-(5'-Phosphoribosyl)-5-amino-4-imidazolecarboxamide. 1-(5'-Phosphoribosyl)-5-amino-4-(N-succinocarboxamide)-imidazole <=> Fumarate + 1-(5'-Phosphoribosyl)-5-amino-4-imidazolecarboxamide (R04559, EC 4.3.2.2). Catalysed by adenylosuccinate lyase: purB (RE409_02000).
10. 1-(5'-Phosphoribosyl)-5-amino-4-imidazolecarboxamide => 1-(5'-Phosphoribosyl)-5-formamido-4-imidazolecarboxamide. 10-Formyltetrahydrofolate + 1-(5'-Phosphoribosyl)-5-amino-4-imidazolecarboxamide <=> Tetrahydrofolate + 1-(5'-Phosphoribosyl)-5-formamido-4-imidazolecarboxamide (R04560, EC 2.1.2.3). Catalysed by phosphoribosylaminoimidazolecarboxamide formyltransferase / IMP cyclohydrolase: purH (RE409_02040).
11. 1-(5'-Phosphoribosyl)-5-formamido-4-imidazolecarboxamide <=> IMP. IMP + H2O <=> 1-(5'-Phosphoribosyl)-5-formamido-4-imidazolecarboxamide (R01127, EC 3.5.4.10). Catalysed by phosphoribosylaminoimidazolecarboxamide formyltransferase / IMP cyclohydrolase: purH.

## Reaction sequence 2
1. IMP => Xanthosine 5'-phosphate. IMP + NAD+ + H2O <=> Xanthosine 5'-phosphate + NADH + H+ (R01130, EC 1.1.1.205). Catalysed by IMP dehydrogenase: guaB (RE409_00080).
2. Xanthosine 5'-phosphate => GMP. ATP + Xanthosine 5'-phosphate + Ammonia <=> AMP + Diphosphate + GMP (R01230, EC 6.3.5.2). Catalysed by GMP synthase (glutamine-hydrolysing): guaA (RE409_01890). Alternatively: ATP + Xanthosine 5'-phosphate + L-Glutamine + H2O <=> AMP + Diphosphate + GMP + L-Glutamate (R01231, EC 6.3.5.2). Catalysed by GMP synthase (glutamine-hydrolysing): guaA.
3. GMP <=> GDP. ATP + GMP <=> ADP + GDP (R00332, EC 2.7.4.8). Catalysed by guanylate kinase: gmk (RE409_08475).
4. GDP <=> GTP. ATP + GDP <=> ADP + GTP (R00330, EC 2.7.4.6). Catalysed by nucleoside-diphosphate kinase: ndk (RE409_17935).

## Reaction sequence 3
1. IMP => N6-(1,2-Dicarboxyethyl)-AMP. GTP + IMP + L-Aspartate <=> GDP + Orthophosphate + N6-(1,2-Dicarboxyethyl)-AMP (R01135, EC 6.3.4.4). Catalysed by adenylosuccinate synthase: RE409_27600.
2. N6-(1,2-Dicarboxyethyl)-AMP => AMP. N6-(1,2-Dicarboxyethyl)-AMP <=> Fumarate + AMP (R01083, EC 4.3.2.2). Catalysed by adenylosuccinate lyase: purB.
3. AMP <=> ADP. ATP + AMP <=> 2 ADP (R00127, EC 2.7.4.3). Catalysed by adenylate kinase: RE409_00815.
4. ADP <=> ATP. ATP + NDP <=> ADP + Nucleoside triphosphate (R00331, EC 2.7.4.6). Catalysed by nucleoside-diphosphate kinase: ndk.

## Reaction sequence 4
1. ADP => dADP. dADP + Thioredoxin disulfide + H2O <=> Thioredoxin + ADP (R02017, EC 1.17.4.1). Catalysed by ribonucleoside-diphosphate reductase alpha chain: RE409_05650, RE409_18760; ribonucleoside-diphosphate reductase beta chain: RE409_05645, RE409_15630.
2. dADP <=> dATP. ATP + dADP <=> ADP + dATP (R01137, EC 2.7.4.6). Catalysed by nucleoside-diphosphate kinase: ndk.
3. New starting compound: GDP => dGDP. dGDP + Thioredoxin disulfide + H2O <=> GDP + Thioredoxin (R02019, EC 1.17.4.1). Catalysed by ribonucleoside-diphosphate reductase alpha chain: RE409_05650, RE409_18760; ribonucleoside-diphosphate reductase beta chain: RE409_05645, RE409_15630.
4. dGDP <=> dGTP. ATP + dGDP <=> ADP + dGTP (R01857, EC 2.7.4.6). Catalysed by nucleoside-diphosphate kinase: ndk.
5. New starting compound: CDP => dCDP. dCDP + Thioredoxin disulfide + H2O <=> Thioredoxin + CDP (R02024, EC 1.17.4.1). Catalysed by ribonucleoside-diphosphate reductase alpha chain: RE409_05650, RE409_18760; ribonucleoside-diphosphate reductase beta chain: RE409_05645, RE409_15630.
6. dCDP => dCTP. ATP + dCDP <=> ADP + dCTP (R02326, EC 2.7.4.6). Catalysed by nucleoside-diphosphate kinase: ndk.
7. New starting compound: UDP => dUDP. dUDP + Thioredoxin disulfide + H2O <=> Thioredoxin + UDP (R02018, EC 1.17.4.1). Catalysed by ribonucleoside-diphosphate reductase alpha chain: RE409_05650, RE409_18760; ribonucleoside-diphosphate reductase beta chain: RE409_05645, RE409_15630.
8. dUDP => dUTP. ATP + dUDP <=> ADP + dUTP (R02331, EC 2.7.4.6). Catalysed by nucleoside-diphosphate kinase: ndk.

## Reaction sequence 5 (genes listed for only part of it)
1. AMP => IMP. Reaction R00181. No gene is listed for this step.
2. IMP => Inosine. IMP + H2O <=> Inosine + Orthophosphate (R01126, EC 3.1.3.5). Catalysed by 5'-nucleotidase: RE409_10940; 2',3'-cyclic-nucleotide 2'-phosphodiesterase / 3'-nucleotidase / 5'-nucleotidase: RE409_24965; 5'-nucleotidase / UDP-sugar diphosphatase: RE409_15760.
3. From the substrate of step 1: AMP => Adenosine. AMP + H2O <=> Adenosine + Orthophosphate (R00183, EC 3.1.3.5). Catalysed by 5'-nucleotidase: RE409_10940; 2',3'-cyclic-nucleotide 2'-phosphodiesterase / 3'-nucleotidase / 5'-nucleotidase: RE409_24965; 5'-nucleotidase / UDP-sugar diphosphatase: RE409_15760.
4. Adenosine => Inosine. Adenosine + H2O <=> Inosine + Ammonia (R01560, EC 3.5.4.4). Catalysed by purine-nucleoside/S-methyl-5'-thioadenosine phosphorylase / adenosine deaminase: pgeF (RE409_08360).
5. Inosine <=> Hypoxanthine. Inosine + Orthophosphate <=> Hypoxanthine + alpha-D-Ribose 1-phosphate (R01863, EC 2.4.2.1). Catalysed by purine-nucleoside phosphorylase: RE409_18300; purine-nucleoside phosphorylase: deoD (RE409_16680); purine-nucleoside/S-methyl-5'-thioadenosine phosphorylase / adenosine deaminase: pgeF.
6. Hypoxanthine => Xanthine. Reaction R01768 or R01769. No gene is listed for this step.
7. Xanthine => Urate. Reaction R02103 or R02107. No gene is listed for this step.

## Reaction sequence 6 (genes listed for only part of it)
1. GMP => Guanosine. GMP + H2O <=> Guanosine + Orthophosphate (R01227, EC 3.1.3.5). Catalysed by 5'-nucleotidase: RE409_10940; 2',3'-cyclic-nucleotide 2'-phosphodiesterase / 3'-nucleotidase / 5'-nucleotidase: RE409_24965; 5'-nucleotidase / UDP-sugar diphosphatase: RE409_15760.
2. Guanosine <=> Guanine. Guanosine + Orthophosphate <=> Guanine + alpha-D-Ribose 1-phosphate (R02147, EC 2.4.2.1). Catalysed by purine-nucleoside phosphorylase: RE409_18300; purine-nucleoside phosphorylase: deoD; purine-nucleoside/S-methyl-5'-thioadenosine phosphorylase / adenosine deaminase: pgeF.
3. Guanine => Xanthine. Guanine + H2O <=> Xanthine + Ammonia (R01676, EC 3.5.4.3). Catalysed by guanine deaminase: RE409_14890, RE409_15735.
4. Xanthine => Urate. Reaction R02103 or R02107. No gene is listed for this step.

## Further reactions
- D-Ribose 5-phosphate => 5-Phospho-alpha-D-ribose 1-diphosphate. ATP + D-Ribose 5-phosphate <=> AMP + 5-Phospho-alpha-D-ribose 1-diphosphate (R01049, EC 2.7.6.1). Catalysed by ribose-phosphate pyrophosphokinase: RE409_00300.
- 1-(5'-Phosphoribosyl)-5-amino-4-imidazolecarboxamide <=> 5-Amino-4-imidazolecarboxyamide. 1-(5'-Phosphoribosyl)-5-amino-4-imidazolecarboxamide + Diphosphate <=> 5-Amino-4-imidazolecarboxyamide + 5-Phospho-alpha-D-ribose 1-diphosphate (R04378, EC 2.4.2.7). Catalysed by adenine phosphoribosyltransferase: RE409_19885.
- Adenine => Hypoxanthine. Adenine + H2O <=> Hypoxanthine + Ammonia (R01244, EC 3.5.4.2). Catalysed by adenine deaminase: RE409_02060, RE409_10660, ade (RE409_15740), RE409_23295.
- Hypoxanthine => IMP. IMP + Diphosphate <=> Hypoxanthine + 5-Phospho-alpha-D-ribose 1-diphosphate (R01132, EC 2.4.2.8). Catalysed by hypoxanthine phosphoribosyltransferase: hpt (RE409_00415).
- Adenine <=> Deoxyadenosine. Deoxyadenosine + Orthophosphate <=> Adenine + 2-Deoxy-D-ribose 1-phosphate (R02557, EC 2.4.2.1). Catalysed by purine-nucleoside phosphorylase: RE409_18300; purine-nucleoside phosphorylase: deoD.
- Deoxyadenosine => dAMP. ATP + Deoxyadenosine <=> ADP + dAMP (R02089, EC 2.7.1.76). Catalysed by deoxyadenosine/deoxycytidine kinase: RE409_00100.
- dAMP <=> dADP. ATP + dAMP <=> ADP + dADP (R01547, EC 2.7.4.3). Catalysed by adenylate kinase: RE409_00815.
- dAMP <=> Deoxyadenosine. dAMP + H2O <=> Deoxyadenosine + Orthophosphate (R02088, EC 3.1.3.5). Catalysed by 5'-nucleotidase: RE409_10940; 2',3'-cyclic-nucleotide 2'-phosphodiesterase / 3'-nucleotidase / 5'-nucleotidase: RE409_24965; 5'-nucleotidase / UDP-sugar diphosphatase: RE409_15760.
- Deoxyinosine <=> Hypoxanthine. Deoxyinosine + Orthophosphate <=> Hypoxanthine + 2-Deoxy-D-ribose 1-phosphate (R02748, EC 2.4.2.1). Catalysed by purine-nucleoside phosphorylase: RE409_18300; purine-nucleoside phosphorylase: deoD.
- AMP <=> Adenine. AMP + Diphosphate <=> Adenine + 5-Phospho-alpha-D-ribose 1-diphosphate (R00190, EC 2.4.2.7). Catalysed by adenine phosphoribosyltransferase: RE409_19885.
- Adenosine <=> Adenine. Adenosine + Orthophosphate <=> Adenine + alpha-D-Ribose 1-phosphate (R01561, EC 2.4.2.1). Catalysed by purine-nucleoside phosphorylase: RE409_18300; purine-nucleoside phosphorylase: deoD; purine-nucleoside/S-methyl-5'-thioadenosine phosphorylase / adenosine deaminase: pgeF.
- Xanthine => Xanthosine 5'-phosphate. Xanthosine 5'-phosphate + Diphosphate <=> Xanthine + 5-Phospho-alpha-D-ribose 1-diphosphate (R02142, EC 2.4.2.22, 2.4.2.8). Catalysed by hypoxanthine phosphoribosyltransferase: hpt; xanthine phosphoribosyltransferase: RE409_17645.
- Xanthosine 5'-phosphate => Xanthosine. Xanthosine 5'-phosphate + H2O <=> Xanthosine + Orthophosphate (R02719, EC 3.1.3.5). Catalysed by 5'-nucleotidase: RE409_10940; 2',3'-cyclic-nucleotide 2'-phosphodiesterase / 3'-nucleotidase / 5'-nucleotidase: RE409_24965; 5'-nucleotidase / UDP-sugar diphosphatase: RE409_15760.
- Xanthosine <=> Xanthine. Xanthosine + Orthophosphate <=> Xanthine + alpha-D-Ribose 1-phosphate (R02297, EC 2.4.2.1). Catalysed by purine-nucleoside phosphorylase: RE409_18300; purine-nucleoside phosphorylase: deoD.
- Urea => HCO3- + Ammonia. Urea + 2 H2O <=> HCO3- + 2 Ammonia (R13420, EC 3.5.1.5). Catalysed by urease subunit alpha: ureC (RE409_06265), ureC (RE409_26675), ureC (RE409_27755); urease subunit beta: RE409_06260, RE409_26670, RE409_27760; urease subunit gamma: RE409_06255, RE409_26665, RE409_27765.
- (S)-Ureidoglycine => Glycine + Oxalureate. (S)-Ureidoglycine + Glyoxylate <=> Glycine + Oxalureate (R10908, EC 2.6.1.112). Catalysed by (S)-ureidoglycine---glyoxylate transaminase: RE409_05450.
- P1,P4-Bis(5'-adenosyl)tetraphosphate => ADP. P1,P4-Bis(5'-adenosyl)tetraphosphate + H2O <=> 2 ADP (R00125, EC 3.6.1.41). Catalysed by bis(5'-nucleosyl)-tetraphosphatase (symmetrical): yqeK (RE409_19300).
- GMP => IMP. IMP + Ammonia + NADP+ <=> GMP + NADPH + H+ (R01134, EC 1.7.1.7). Catalysed by GMP reductase: guaC (RE409_21350).
- Guanine => GMP. GMP + Diphosphate <=> Guanine + 5-Phospho-alpha-D-ribose 1-diphosphate (R01229, EC 2.4.2.22, 2.4.2.8). Catalysed by hypoxanthine phosphoribosyltransferase: hpt; xanthine phosphoribosyltransferase: RE409_17645.
- dGTP => dGMP. dGTP + H2O <=> dGMP + Diphosphate (R01855, EC 3.6.1.-). Catalysed by XTP/dITP diphosphohydrolase: RE409_20320.
- dGMP <=> Deoxyguanosine. dGMP + H2O <=> Deoxyguanosine + Orthophosphate (R01968, EC 3.1.3.5). Catalysed by 5'-nucleotidase: RE409_10940; 2',3'-cyclic-nucleotide 2'-phosphodiesterase / 3'-nucleotidase / 5'-nucleotidase: RE409_24965; 5'-nucleotidase / UDP-sugar diphosphatase: RE409_15760.
- Deoxyguanosine <=> dGMP. ATP + Deoxyguanosine <=> ADP + dGMP (R01967, EC 2.7.1.113). Catalysed by deoxyguanosine kinase: RE409_00105.
- dGMP <=> dGDP. ATP + dGMP <=> ADP + dGDP (R02090, EC 2.7.4.8). Catalysed by guanylate kinase: gmk.
- N6-Succino-2-amino-2'-deoxyadenylate => dZMP. N6-Succino-2-amino-2'-deoxyadenylate <=> dZMP + Fumarate (R12851, EC 4.3.2.2). Catalysed by adenylosuccinate lyase: purB.
- dZMP => dZDP. dZMP + ATP <=> dZDP + ADP (R12852, EC 2.7.4.8). Catalysed by guanylate kinase: gmk.
- dZDP => dZTP. dZDP + ATP <=> dZTP + ADP (R12853, EC 2.7.4.6). Catalysed by nucleoside-diphosphate kinase: ndk.
- Deoxyguanosine <=> Guanine. Deoxyguanosine + Orthophosphate <=> Guanine + 2-Deoxy-D-ribose 1-phosphate (R01969, EC 2.4.2.1). Catalysed by purine-nucleoside phosphorylase: RE409_18300; purine-nucleoside phosphorylase: deoD.
- GTP => Guanosine 3'-diphosphate 5'-triphosphate. ATP + GTP <=> AMP + Guanosine 3'-diphosphate 5'-triphosphate (R00429, EC 2.7.6.5). Catalysed by GTP diphosphokinase / guanosine-3',5'-bis(diphosphate) 3'-diphosphatase: RE409_19880; GTP pyrophosphokinase: RE409_06945.
- Guanosine 3',5'-bis(diphosphate) <=> GDP. Guanosine 3',5'-bis(diphosphate) + H2O <=> GDP + Diphosphate (R00336, EC 3.1.7.2). Catalysed by GTP diphosphokinase / guanosine-3',5'-bis(diphosphate) 3'-diphosphatase: RE409_19880.
- ITP => IDP. ITP + H2O <=> IDP + Orthophosphate (R00719, EC 3.6.1.73). Catalysed by inosine/xanthosine triphosphatase: RE409_21115.
- IDP <=> ITP. ATP + IDP <=> ADP + ITP (R00722, EC 2.7.4.6). Catalysed by nucleoside-diphosphate kinase: ndk.
- ITP => IMP. ITP + H2O <=> IMP + Diphosphate (R00720, EC 3.6.1.66). Catalysed by XTP/dITP diphosphohydrolase: RE409_20320.
- ADP-ribose => D-Ribose 5-phosphate. ADP-ribose + H2O <=> AMP + D-Ribose 5-phosphate (R01054, EC 3.6.1.13, 3.6.1.-). Catalysed by ADP-ribose diphosphatase: RE409_18340.
- alpha-D-Ribose 1-phosphate <=> D-Ribose 5-phosphate (R01057, EC 5.4.2.2, 5.4.2.7). Catalysed by phosphoglucomutase: RE409_05265; phosphopentomutase: deoB (RE409_18305).
- XTP => Xanthosine 5'-phosphate. XTP + H2O <=> Xanthosine 5'-phosphate + Diphosphate (R02720, EC 3.6.1.66). Catalysed by XTP/dITP diphosphohydrolase: RE409_20320.
- dIDP <=> dITP. ATP + dIDP <=> ADP + dITP (R03530, EC 2.7.4.6). Catalysed by nucleoside-diphosphate kinase: ndk.
- dITP => 2'-Deoxyinosine 5'-phosphate. dITP + H2O <=> 2'-Deoxyinosine 5'-phosphate + Diphosphate (R03531, EC 3.6.1.66). Catalysed by XTP/dITP diphosphohydrolase: RE409_20320.
- 2',3'-Cyclic AMP => 3'-AMP. 2',3'-Cyclic AMP + H2O <=> 3'-AMP (R03537, EC 3.1.4.16). Catalysed by 2',3'-cyclic-nucleotide 2'-phosphodiesterase / 3'-nucleotidase / 5'-nucleotidase: RE409_24965; 2',3'-cyclic-nucleotide 2'-phosphodiesterase: RE409_09180.
- 3'-AMP => Adenosine. 3'-AMP + H2O <=> Adenosine + Orthophosphate (R01562, EC 3.1.3.6). Catalysed by 2',3'-cyclic-nucleotide 2'-phosphodiesterase / 3'-nucleotidase / 5'-nucleotidase: RE409_24965.
- 2',3'-Cyclic GMP => Guanosine 3'-phosphate. 2',3'-Cyclic GMP + H2O <=> Guanosine 3'-phosphate (R05135, EC 3.1.4.16). Catalysed by 2',3'-cyclic-nucleotide 2'-phosphodiesterase / 3'-nucleotidase / 5'-nucleotidase: RE409_24965; 2',3'-cyclic-nucleotide 2'-phosphodiesterase: RE409_09180.
- Guanosine 3'-phosphate => Guanosine. Guanosine 3'-phosphate + H2O <=> Guanosine + Orthophosphate (R02148, EC 3.1.3.6). Catalysed by 2',3'-cyclic-nucleotide 2'-phosphodiesterase / 3'-nucleotidase / 5'-nucleotidase: RE409_24965.
- Sulfate => Adenylyl sulfate. ATP + Sulfate <=> Diphosphate + Adenylyl sulfate (R00529, EC 2.7.7.4). Catalysed by sulfate adenylyltransferase: sat (RE409_15535).
- Adenylyl sulfate => 3'-Phosphoadenylyl sulfate. ATP + Adenylyl sulfate <=> ADP + 3'-Phosphoadenylyl sulfate (R00509, EC 2.7.1.25). Catalysed by adenylylsulfate kinase: cysC (RE409_15530).

This pathway is Purine metabolism - Peribacillus sp. R9-11.
KEGG pathway peri00230
Class: Metabolism > Nucleotide metabolism

## Modules complete in this genome
- De novo purine biosynthesis, PRPP + glutamine => IMP (M00048)
- Adenine ribonucleotide biosynthesis, IMP => ADP,ATP (M00049)
- Guanine ribonucleotide biosynthesis, IMP => GDP,GTP (M00050)
- Deoxyribonucleotide biosynthesis, ADP/GDP/CDP/UDP => dATP/dGTP/dCTP/dUTP (M00053)
- PRPP biosynthesis, ribose-5P => PRPP (M00005)
